Aminoacyl-tRNA biosynthesis - Sagittula sp. MA-2
KEGG pathway sagz00970
Organism: Sagittula sp. MA-2 (Prokaryotes > Bacteria > Alphaproteobacteria > Sagittula)
The steps and any description are KEGG's general ones. This genome's genes are matched to them by orthology.
Class: Genetic Information Processing > Translation

Reactions:
- L-Tyrosine => L-Tyrosyl-tRNA(Tyr). ATP + L-Tyrosine + tRNA(Tyr) <=> AMP + Diphosphate + L-Tyrosyl-tRNA(Tyr) (R02918, EC 6.1.1.1). Catalysed by tyrosyl-tRNA synthetase: tyrS (QNI11_08085).
- L-Alanine => L-Alanyl-tRNA. ATP + L-Alanine + tRNA(Ala) <=> AMP + Diphosphate + L-Alanyl-tRNA (R03038, EC 6.1.1.7). Catalysed by alanyl-tRNA synthetase: alaS (QNI11_10995).
- L-Arginine => L-Arginyl-tRNA(Arg). ATP + L-Arginine + tRNA(Arg) <=> AMP + Diphosphate + L-Arginyl-tRNA(Arg) (R03646, EC 6.1.1.19). Catalysed by arginyl-tRNA synthetase: argS (QNI11_11160).
- L-Asparaginyl-tRNA(Asn) => L-Aspartyl-tRNA(Asn). L-Asparaginyl-tRNA(Asn) + L-Glutamate + Orthophosphate + ADP <=> L-Aspartyl-tRNA(Asn) + L-Glutamine + ATP + H2O (R04212, EC 6.3.5.6). Catalysed by aspartyl-tRNA(Asn)/glutamyl-tRNA(Gln) amidotransferase subunit A: QNI11_02695, gatA (QNI11_07325), QNI11_13005, QNI11_16780; aspartyl-tRNA(Asn)/glutamyl-tRNA(Gln) amidotransferase subunit B: gatB (QNI11_13210); aspartyl-tRNA(Asn)/glutamyl-tRNA(Gln) amidotransferase subunit C: gatC (QNI11_07320).
- L-Cysteine => L-Cysteinyl-tRNA(Cys). ATP + L-Cysteine + tRNA(Cys) <=> AMP + Diphosphate + L-Cysteinyl-tRNA(Cys) (R03650, EC 6.1.1.16). Catalysed by cysteinyl-tRNA synthetase: cysS (QNI11_08650).
- Glutaminyl-tRNA => L-Glutamyl-tRNA(Gln). Glutaminyl-tRNA + L-Glutamate + Orthophosphate + ADP <=> L-Glutamyl-tRNA(Gln) + L-Glutamine + ATP + H2O (R03905, EC 6.3.5.7). Catalysed by aspartyl-tRNA(Asn)/glutamyl-tRNA(Gln) amidotransferase subunit A: QNI11_02695, gatA, QNI11_13005, QNI11_16780; aspartyl-tRNA(Asn)/glutamyl-tRNA(Gln) amidotransferase subunit B: gatB; aspartyl-tRNA(Asn)/glutamyl-tRNA(Gln) amidotransferase subunit C: gatC.
- Glycine => Glycyl-tRNA(Gly). ATP + Glycine + tRNA(Gly) <=> AMP + Diphosphate + Glycyl-tRNA(Gly) (R03654, EC 6.1.1.14). Catalysed by glycyl-tRNA synthetase alpha chain: QNI11_07540; glycyl-tRNA synthetase beta chain: glyS (QNI11_07525).
- L-Histidine => L-Histidyl-tRNA(His). ATP + L-Histidine + tRNA(His) <=> AMP + Diphosphate + L-Histidyl-tRNA(His) (R03655, EC 6.1.1.21). Catalysed by histidyl-tRNA synthetase: hisS (QNI11_17810).
- L-Isoleucine => L-Isoleucyl-tRNA(Ile). ATP + L-Isoleucine + tRNA(Ile) <=> AMP + Diphosphate + L-Isoleucyl-tRNA(Ile) (R03656, EC 6.1.1.5). Catalysed by isoleucyl-tRNA synthetase: ileS (QNI11_17255).
- L-Leucine => L-Leucyl-tRNA. ATP + L-Leucine + tRNA(Leu) <=> AMP + Diphosphate + L-Leucyl-tRNA (R03657, EC 6.1.1.4). Catalysed by leucyl-tRNA synthetase: leuS (QNI11_18320).
- L-Lysine => L-Lysyl-tRNA. ATP + L-Lysine + tRNA(Lys) <=> AMP + Diphosphate + L-Lysyl-tRNA (R03658, EC 6.1.1.6). Catalysed by lysyl-tRNA synthetase, class I: QNI11_03695.
- L-Methionine => L-Methionyl-tRNA. ATP + L-Methionine + tRNA(Met) <=> AMP + Diphosphate + L-Methionyl-tRNA (R03659, EC 6.1.1.10). Catalysed by methionyl-tRNA synthetase: metG (QNI11_03030).
- L-Methionyl-tRNA + 10-Formyltetrahydrofolate <=> Tetrahydrofolate + N-Formylmethionyl-tRNA (R03940, EC 2.1.2.9). Catalysed by methionyl-tRNA formyltransferase: fmt (QNI11_02620).
- L-Phenylalanine => L-Phenylalanyl-tRNA(Phe). ATP + L-Phenylalanine + tRNA(Phe) <=> AMP + Diphosphate + L-Phenylalanyl-tRNA(Phe) (R03660, EC 6.1.1.20). Catalysed by phenylalanyl-tRNA synthetase alpha chain: pheS (QNI11_18265); phenylalanyl-tRNA synthetase beta chain: pheT (QNI11_18260).
- L-Proline => L-Prolyl-tRNA(Pro). ATP + L-Proline + tRNA(Pro) <=> AMP + Diphosphate + L-Prolyl-tRNA(Pro) (R03661, EC 6.1.1.15). Catalysed by prolyl-tRNA synthetase: QNI11_07490.
- L-Serine => L-Seryl-tRNA(Ser). ATP + L-Serine + tRNA(Ser) <=> AMP + Diphosphate + L-Seryl-tRNA(Ser) (R03662, EC 6.1.1.11). Catalysed by seryl-tRNA synthetase: serS (QNI11_13125).
- L-Threonine => L-Threonyl-tRNA(Thr). ATP + L-Threonine + tRNA(Thr) <=> AMP + Diphosphate + L-Threonyl-tRNA(Thr) (R03663, EC 6.1.1.3). Catalysed by threonyl-tRNA synthetase: thrS (QNI11_06955).
- L-Tryptophan => L-Tryptophanyl-tRNA(Trp). ATP + L-Tryptophan + tRNA(Trp) <=> AMP + Diphosphate + L-Tryptophanyl-tRNA(Trp) (R03664, EC 6.1.1.2). Catalysed by tryptophanyl-tRNA synthetase: trpS (QNI11_19650).
- L-Valine => L-Valyl-tRNA(Val). ATP + L-Valine + tRNA(Val) <=> AMP + Diphosphate + L-Valyl-tRNA(Val) (R03665, EC 6.1.1.9). Catalysed by valyl-tRNA synthetase: QNI11_14305.
- L-Aspartate => L-Aspartyl-tRNA(Asp). tRNA(Asp) + L-Aspartate + ATP <=> L-Aspartyl-tRNA(Asp) + Diphosphate + AMP (R05577, EC 6.1.1.12). Catalysed by aspartyl-tRNA synthetase: aspS (QNI11_20195).
- L-Glutamate => L-Glutamyl-tRNA(Glu). tRNA(Glu) + L-Glutamate + ATP <=> L-Glutamyl-tRNA(Glu) + Diphosphate + AMP (R05578, EC 6.1.1.17). Catalysed by glutamyl-tRNA synthetase: gltX (QNI11_09080), gltX (QNI11_21105).
- L-Serine => L-Seryl-tRNA(Sec). ATP + L-Serine + tRNA(Sec) <=> AMP + Diphosphate + L-Seryl-tRNA(Sec) (R08218, EC 6.1.1.11). Catalysed by seryl-tRNA synthetase: serS.

Other genes on the map:
- QNI11_00010: tRNA-Ala [K14218]
- QNI11_14085: tRNA-Ala [K14218]
- QNI11_18170: tRNA-Ala [K14218]
- QNI11_00840: tRNA-Arg [K14219]
- QNI11_01595: tRNA-Arg [K14219]
- QNI11_08930: tRNA-Arg [K14219]
- QNI11_19585: tRNA-Arg [K14219]
- QNI11_09965: tRNA-Asn [K14220]
- QNI11_11525: tRNA-Asp [K14221]
- QNI11_11530: tRNA-Asp [K14221]
- QNI11_15920: tRNA-Cys [K14222]
- QNI11_16995: tRNA-Gln [K14223]
- QNI11_15775: tRNA-Glu [K14224]
- QNI11_15780: tRNA-Glu [K14224]
- QNI11_02865: tRNA-Gly [K14225]
- QNI11_07210: tRNA-Gly [K14225]
- QNI11_07215: tRNA-Gly [K14225]
- QNI11_11050: tRNA-Gly [K14225]
- QNI11_15305: tRNA-His [K14226]
- QNI11_00015: tRNA-Ile [K14227]
- QNI11_14080: tRNA-Ile [K14227]
- QNI11_01475: tRNA-Leu [K14228]
- QNI11_07650: tRNA-Leu [K14228]
- QNI11_07695: tRNA-Leu [K14228]
- QNI11_12870: tRNA-Leu [K14228]
- QNI11_22600: tRNA-Leu [K14228]
- QNI11_01135: tRNA-Lys [K14229]
- QNI11_00030: tRNA-Met [K14230]
- QNI11_09520: tRNA-Ile [K14230]
- QNI11_15770: tRNA-Met [K14230]
- QNI11_05875: tRNA-Phe [K14231]
- QNI11_09610: tRNA-Pro [K14232]
- QNI11_11120: tRNA-Pro [K14232]
- QNI11_20800: tRNA-Pro [K14232]
- QNI11_06405: tRNA-Ser [K14233]
- QNI11_10865: tRNA-Ser [K14233]
- QNI11_14270: tRNA-Ser [K14233]
- QNI11_18770: tRNA-Ser [K14233]
- QNI11_05370: tRNA-Thr [K14234]
- QNI11_15490: tRNA-Thr [K14234]
- QNI11_21885: tRNA-Thr [K14234]
- QNI11_00340: tRNA-Trp [K14235]
- QNI11_01920: tRNA-Tyr [K14236]
- QNI11_15375: tRNA-Tyr [K14236]
- QNI11_03935: tRNA-Val [K14237]
- QNI11_12425: tRNA-Val [K14237]
- QNI11_12430: tRNA-Val [K14237]
